Lipid metabolism > fatty acid biosynthesis > plastidial fatty acid synthase (ptFAS) system > ketoacyl-ACP synthase (ptKAS) activities > ketoacyl-ACP synthase III
Daucus carota, MapMan bin assignment (PLAZA 5.0)

Identifier: 5.1.4.2.3
Parent bin: Lipid metabolism > fatty acid biosynthesis > plastidial fatty acid synthase (ptFAS) system > ketoacyl-ACP synthase (ptKAS) activities

Genes assigned to this bin (3):
- DCAR_018049
- DCAR_008467
- DCAR_027796
